Pathway: Alanine, aspartate and glutamate metabolism - Marinibacterium sp. SX1
KEGG pathway masx00250
Organism: Marinibacterium sp. SX1 (Prokaryotes > Bacteria > Alphaproteobacteria > Marinibacterium)
Genes are placed on KEGG's reference pathway by orthology. The organism may not use every step.
Only part of this genome's gene assignments is listed here.
Class: Metabolism > Amino acid metabolism

[Reactions]
L-Glutamate <=> Ammonia + 2-Oxoglutarate. L-Glutamate + NADP+ + H2O <=> 2-Oxoglutarate + Ammonia + NADPH + H+ (R00248, EC 1.4.1.13). Catalysed by glutamate synthase (NADPH) large chain: gltB (ACK3BB_03815).
L-Glutamine + 2-Oxoglutarate => L-Glutamate. 2 L-Glutamate + NADP+ <=> L-Glutamine + 2-Oxoglutarate + NADPH + H+ (R00114, EC 1.4.1.13). Catalysed by glutamate synthase (NADPH) large chain: gltB.
L-Glutamine => Ammonia + L-Glutamate. L-Glutamine + H2O <=> L-Glutamate + Ammonia (R00256, EC 6.3.5.5). Catalysed by carbamoyl-phosphate synthase large subunit: carB (ACK3BB_08425); carbamoyl-phosphate synthase small subunit: carA (ACK3BB_17475).
L-Glutamine => Carbamoyl phosphate. 2 ATP + L-Glutamine + HCO3- + H2O <=> 2 ADP + Orthophosphate + L-Glutamate + Carbamoyl phosphate (R00575, EC 6.3.5.5). Catalysed by carbamoyl-phosphate synthase large subunit: carB; carbamoyl-phosphate synthase small subunit: carA.
L-Glutamine => 5-Phosphoribosylamine. 5-Phosphoribosylamine + Diphosphate + L-Glutamate <=> L-Glutamine + 5-Phospho-alpha-D-ribose 1-diphosphate + H2O (R01072, EC 2.4.2.14). Catalysed by amidophosphoribosyltransferase: purF (ACK3BB_10420).
(S)-1-Pyrroline-5-carboxylate <=> L-Glutamate. (S)-1-Pyrroline-5-carboxylate + NAD+ + 2 H2O <=> L-Glutamate + NADH + H+ (R00707, EC 1.2.1.88). Catalysed by RHH-type transcriptional regulator, proline utilization regulon repressor / proline dehydrogenase / delta 1-pyrroline-5-carboxylate dehydrogenase: putA (ACK3BB_09255).
(S)-1-Pyrroline-5-carboxylate <=> L-Glutamate. (S)-1-Pyrroline-5-carboxylate + NADP+ + 2 H2O <=> L-Glutamate + NADPH + H+ (R00708, EC 1.2.1.88). Catalysed by RHH-type transcriptional regulator, proline utilization regulon repressor / proline dehydrogenase / delta 1-pyrroline-5-carboxylate dehydrogenase: putA.
N6-(1,2-Dicarboxyethyl)-AMP => Fumarate. N6-(1,2-Dicarboxyethyl)-AMP <=> Fumarate + AMP (R01083, EC 4.3.2.2). Catalysed by adenylosuccinate lyase: purB (ACK3BB_14535).
N-(L-Arginino)succinate => Fumarate. N-(L-Arginino)succinate <=> Fumarate + L-Arginine (R01086, EC 4.3.2.1). Catalysed by argininosuccinate lyase: argH (ACK3BB_20380).
